A KEGG organism pathway
Organism: Francisella halioticida (Prokaryotes > Bacteria > other Gammaproteobacteria > Francisella)
Genes are placed on KEGG's reference pathway by orthology. The organism may not use every step.

Reactions
L-Leucine <=> 4-Methyl-2-oxopentanoate. L-Leucine + 2-Oxoglutarate <=> 4-Methyl-2-oxopentanoate + L-Glutamate (R01090, EC 2.6.1.42). Catalysed by branched-chain amino acid aminotransferase: CDV26_00620.
Enzyme N6-(dihydrolipoyl)lysine => Enzyme N6-(lipoyl)lysine. Enzyme N6-(dihydrolipoyl)lysine + NAD+ <=> Enzyme N6-(lipoyl)lysine + NADH + H+ (R07618, EC 1.8.1.4). Catalysed by dihydrolipoyl dehydrogenase: lpdA (CDV26_02970).
2-Methylacetoacetyl-CoA => Propanoyl-CoA + Acetyl-CoA. Propanoyl-CoA + Acetyl-CoA <=> CoA + 2-Methylacetoacetyl-CoA (R00927, EC 2.3.1.16). Catalysed by acetyl-CoA acyltransferase: CDV26_09210.
Acetyl-CoA <=> Acetoacetyl-CoA. 2 Acetyl-CoA <=> CoA + Acetoacetyl-CoA (R00238, EC 2.3.1.16). Catalysed by acetyl-CoA acyltransferase: CDV26_09210.
L-Valine <=> 3-Methyl-2-oxobutanoic acid. L-Valine + 2-Oxoglutarate <=> 3-Methyl-2-oxobutanoic acid + L-Glutamate (R01214, EC 2.6.1.42). Catalysed by branched-chain amino acid aminotransferase: CDV26_00620.
L-Isoleucine <=> (S)-3-Methyl-2-oxopentanoic acid. L-Isoleucine + 2-Oxoglutarate <=> (S)-3-Methyl-2-oxopentanoic acid + L-Glutamate (R02199, EC 2.6.1.42). Catalysed by branched-chain amino acid aminotransferase: CDV26_00620.

This pathway is Valine, leucine and isoleucine degradation - Francisella halioticida.
KEGG pathway fha00280
Class: Metabolism > Amino acid metabolism
